L-arginine biosynthesis I (via L-ornithine)

Organism: Ruegeria pomeroyi DSS-3
Source: RPOM246200Cyc 24.0 (computationally predicted pathway/genome database)

Identifier: ARGSYN-PWY
Pathway class: L-arginine Biosynthesis
Sub-pathways: L-ornithine biosynthesis I
Evidence: computational

Reactions in order:
1. 2 ATP + L-glutamine + hydrogen carbonate + H2O => L-glutamate + carbamoyl phosphate + 2 ADP + phosphate + 2 H+ (EC 6.3.5.5; CARBPSYN-RXN)
   enzyme: carbamoyl phosphate synthase small subunit, encoded by SPO_RS07025
   enzyme: carbamoyl phosphate synthase large subunit, encoded by SPO_RS04650
[L-ornithine biosynthesis I]
2. L-glutamate + acetyl-CoA => H+ + N-acetyl-L-glutamate + coenzyme A (EC 2.3.1.1; N-ACETYLTRANSFER-RXN)
   enzyme: bifunctional glutamate N-acetyltransferase/amino-acid N-acetyltransferase, encoded by SPO_RS00300
3. N-acetyl-L-glutamate + ATP => N-acetylglutamyl-phosphate + ADP (EC 2.7.2.8; ACETYLGLUTKIN-RXN)
   enzyme: acetylglutamate kinase, encoded by SPO_RS02655
4. H+ + N-acetylglutamyl-phosphate + NADPH => N-acetyl-L-glutamate 5-semialdehyde + NADP+ + phosphate (EC 1.2.1.38; N-ACETYLGLUTPREDUCT-RXN)
   enzyme: N-acetyl-gamma-glutamyl-phosphate reductase, encoded by SPO_RS09535, SPO_RS04840
5. L-glutamate + N-acetyl-L-glutamate 5-semialdehyde => N-acetyl-L-ornithine + 2-oxoglutarate (EC 2.6.1.11; ACETYLORNTRANSAM-RXN)
   enzyme: acetylornithine transaminase, encoded by SPO_RS04830
6. N-acetyl-L-ornithine + H2O => L-ornithine + acetate (EC 3.5.1.16; ACETYLORNDEACET-RXN)
   enzyme: acetylornithine deacetylase, encoded by SPO_RS14285, SPO_RS18650
7. L-ornithine + carbamoyl phosphate <=> H+ + L-citrulline + phosphate (EC 2.1.3.3; ORNCARBAMTRANSFER-RXN)
   enzyme: ornithine carbamoyltransferase, encoded by SPO_RS04835
   follows step 1
8. L-aspartate + L-citrulline + ATP => H+ + L-arginino-succinate + diphosphate + AMP (EC 6.3.4.5; ARGSUCCINSYN-RXN)
   enzyme: argininosuccinate synthase, encoded by SPO_RS00090
9. L-arginino-succinate => L-arginine + fumarate (EC 4.3.2.1; ARGSUCCINLYA-RXN)
   enzyme: argininosuccinate lyase, encoded by SPO_RS01690

Genes (12): SPO_RS07025, SPO_RS04650, SPO_RS00300, SPO_RS02655, SPO_RS09535, SPO_RS04840, SPO_RS04830, SPO_RS14285, SPO_RS18650, SPO_RS04835, SPO_RS00090, SPO_RS01690
